Organism: Aquarana catesbeiana. Proteins placed by automatic annotation (unreviewed entries).

Other members. Genes: AB205_0104200 (A0A2G9RKS7)

Pathway: protein neddylation (protein modification) in Aquarana catesbeiana.
